Organism: Hyphomonas jannaschiana VP2. Proteins placed by automatic annotation (unreviewed entries).

Member: 6-carboxytetrahydropterin synthase (EC 4.1.2.50). Genes: HJA_07617 (A0A059FEW3)
  7,8-dihydroneopterin 3'-triphosphate + H2O = 6-carboxy-5,6,7,8-tetrahydropterin + triphosphate + acetaldehyde + 2 H(+) [RHEA:27966]
Member: 7-carboxy-7-deazaguanine synthase (EC 4.3.99.3). Genes: queE (HJA_07612, A0A059FF28)
  6-carboxy-5,6,7,8-tetrahydropterin + H(+) = 7-carboxy-7-carbaguanine + NH4(+) [RHEA:27974]
Member: 7-cyano-7-deazaguanine synthase (EC 6.3.4.20). Genes: queC (HJA_07607, A0A059FES2)
  7-carboxy-7-carbaguanine + NH4(+) + 2 ATP = 7-cyano-7-carbaguanine + 2 AMP + 2 diphosphate + 2 H(+) [RHEA:27982]

Pathway: 7-cyano-7-deazaguanine biosynthesis (purine metabolism) in Hyphomonas jannaschiana VP2.
